Sulfur metabolism - Chryseobacterium joostei
KEGG pathway cjt00920
Organism: Chryseobacterium joostei (Prokaryotes > Bacteria > Bacteroidota > Chryseobacterium)
The steps and any description are KEGG's general ones. This genome's genes are matched to them by orthology.
Class: Metabolism > Energy metabolism

Sulfur is an essential element for life and the metabolism of organic sulfur compounds plays an important role in the global sulfur cycle. Sulfur occurs in various oxidation states ranging from +6 in sulfate to -2 in sulfide (H2S). Sulfate reduction can occur in both an energy consuming assimilatory pathway and an energy producing dissimilatory pathway. The assimilatory pathway, which is found in a wide range of organisms, produces reduced sulfur compounds for the biosynthesis of S-containing amino acids and does not lead to direct excretion of sulfide. In the dissimilatory pathway, which is restricted to obligatory anaerobic bacterial and archaeal lineages, sulfate (or sulfur) is the terminal electron acceptor of the respiratory chain producing large quantities of inorganic sulfide. Both pathways start from the activation of sulfate by reaction with ATP to form adenylyl sulfate (APS). In the assimilatory pathway APS is converted to 3'-phosphoadenylyl sulfate (PAPS) and then reduced to sulfite, and sulfite is further reduced to sulfide by the assimilatory sulfite reductase. In the dissimilatory pathway APS is directly reduced to sulfite, and sulfite is further reduced to sulfide by the dissimilatory sulfite reductase. The capacity for oxidation of sulfur is quite widespread among bacteria and archaea, comprising phototrophs and chemolithoautotrophs. The SOX (sulfur-oxidation) system is a well-known sulfur oxidation pathway and is found in both photosynthetic and non-photosynthetic sulfur-oxidizing bacteria. Green sulfur bacteria and purple sulfur bacteria carry out anoxygenic photosynthesis with reduced sulfur compounds such as sulfide and elemental sulfur, as well as thiosulfate (in some species with the SOX system), as the electron donor for photoautotrophic growth. In some chemolithoautotrophic sulfur oxidizers (such as Thiobacillus denitrificans), it has been suggested that dissimilatory sulfur reduction enzymes operate in the reverse direction, forming a sulfur oxidation pathway from sulfite to APS and then to sulfate.

Cysteine biosynthesis, serine => cysteine (module M00021, complete in this genome):
Step 1: L-Serine => O-Acetyl-L-serine. L-Serine + Acetyl-CoA <=> O-Acetyl-L-serine + CoA (R00586, EC 2.3.1.30). Catalysed by serine O-acetyltransferase: EG359_03410, EG359_16175.
Step 2: O-Acetyl-L-serine + Hydrogen sulfide => L-Cysteine. O-Acetyl-L-serine + Hydrogen sulfide <=> L-Cysteine + Acetate (R00897, EC 2.5.1.47). Catalysed by cysteine synthase: cysK (EG359_03415).

Assimilatory sulfate reduction, sulfate => H2S (module M00176, partly present):
Step 1: Sulfate <=> Adenylyl sulfate. ATP + Sulfate <=> Diphosphate + Adenylyl sulfate (R00529, EC 2.7.7.4). Catalysed by sulfate adenylyltransferase subunit 1: EG359_03405; sulfate adenylyltransferase subunit 2: cysD (EG359_03400).
Step 2: Adenylyl sulfate => 3'-Phosphoadenylyl sulfate. Reaction R00509. No gene is listed for this step.
Step 3: 3'-Phosphoadenylyl sulfate => Sulfite. Thioredoxin + 3'-Phosphoadenylyl sulfate <=> Thioredoxin disulfide + Sulfite + Adenosine 3',5'-bisphosphate (R02021, EC 1.8.4.8). Catalysed by phosphoadenosine phosphosulfate reductase: EG359_03395.
Step 4: Sulfite <=> Hydrogen sulfide. Hydrogen sulfide + 3 NADP+ + 3 H2O <=> Sulfite + 3 NADPH + 3 H+ (R00858, EC 1.8.1.2). Catalysed by sulfite reductase (NADPH) flavoprotein alpha-component: EG359_03425; sulfite reductase (NADPH) hemoprotein beta-component: EG359_03430.

Further reactions:
* Thiosulfate => Tetrathionate. 2 Thiosulfate + Decylubiquinone <=> Tetrathionate + Decylubiquinol (R07177, EC 1.8.5.2). Catalysed by thiosulfate dehydrogenase (quinone): EG359_07915; thiosulfate dehydrogenase (quinone) large subunit: EG359_03375, EG359_19725.
* 3'-Phosphoadenylyl sulfate => Adenylyl sulfate. 3'-Phosphoadenylyl sulfate + H2O <=> Adenylyl sulfate + Orthophosphate (R00508, EC 3.1.3.7). Catalysed by bifunctional oligoribonuclease and PAP phosphatase NrnA: EG359_12460.
* O-Succinyl-L-homoserine + Hydrogen sulfide => Succinate + L-Homocysteine. O-Succinyl-L-homoserine + Hydrogen sulfide <=> L-Homocysteine + Succinate (R01288, EC 2.5.1.-). Catalysed by O-succinylhomoserine sulfhydrylase: EG359_17200.
* Thiosulfate => Sulfite. Thiosulfate + Cyanide ion <=> Sulfite + Thiocyanate (R01931, EC 2.8.1.1). Catalysed by thiosulfate/3-mercaptopyruvate sulfurtransferase: EG359_15155.
* L-Homoserine => O-Succinyl-L-homoserine. Succinyl-CoA + L-Homoserine <=> CoA + O-Succinyl-L-homoserine (R01777, EC 2.3.1.46). Catalysed by homoserine O-acetyltransferase/O-succinyltransferase: EG359_17190.

Compounds on the reference map, across all species:
Acetate; Succinate; 3'-Phosphoadenylyl sulfate; Adenosine 3',5'-bisphosphate; Sulfate; L-Serine; L-Methionine; Acetaldehyde; Sulfur; Sulfite; L-Cysteine; L-Homocysteine; Propanoate; Adenylyl sulfate; Taurine; L-Homoserine; Hydrogen sulfide; Thiosulfate; Methanethiol; Acrylic acid; Dimethyl sulfide; Propenoyl-CoA; O-Acetyl-L-serine; 3-Hydroxypropanoate; O-Succinyl-L-homoserine; 4-Methylthio-2-oxobutanoic acid; Trithionate; Tetrathionate; S-Methyl-L-methionine; 2-(Methylthio)ethanesulfonate; S,S-Dimethyl-beta-propiothetin; 3-(Methylthio)propanoate; Dimethyl sulfone; Dimethyl sulfoxide; Methanesulfonic acid; Alkanesulfonate; S-Sulfanylglutathione; Polysulfide; 3-(Methylthio)propanoyl-CoA; 3-(Methylthio)acryloyl-CoA; (2R)-2-Hydroxy-4-(methylsulfanyl)butanoate; (2R)-4-(Dimethylsulfaniumyl)-2-hydroxybutanoate; Protein-trisulfide; 3-Aminopropyl(dimethyl)sulfanium; 3-Dimethylsulfoniopropionaldehyde

Modules complete in this genome:
* Cysteine biosynthesis, serine => cysteine (M00021)

Related pathways:
* Glycine, serine and threonine metabolism; Cysteine and methionine metabolism; Propanoate metabolism; Methane metabolism; Other carbon fixation pathways
